DNA damage response > nucleotide excision repair (NER) > multi-functional TFIIh complex > core module > subunit XPD
Manihot esculenta, MapMan bin assignment (MapMan store resource 540)

Identifier: 14.6.3.2.1
Parent bin: DNA damage response > nucleotide excision repair (NER) > multi-functional TFIIh complex > core module

Genes assigned to this bin (1):
- LOC110615884 (general transcription and DNA repair factor IIH helicase subunit XPD)
